RNA biosynthesis > RNA polymerase II-dependent transcription > transcription co-activation > MEDIATOR complex > regulatory kinase module > component MED13
Glycine max, MapMan bin assignment (MapMan store resource 533)

Identifier: 15.3.4.4.4.2
Parent bin: RNA biosynthesis > RNA polymerase II-dependent transcription > transcription co-activation > MEDIATOR complex > regulatory kinase module

Genes assigned to this bin (2):
- LOC100781873 (mediator of RNA polymerase II transcription subunit 13)
- LOC100782017 (mediator of RNA polymerase II transcription subunit 13)
